Organism: Candidatus Viadribacter manganicus A272, genome GCF_001679665.1 (Alphaproteobacteria); 7 of 12 orthologous groups of one pathway present.

- RlmE, 23S rRNA U2552 (ribose-2'-O)-methylase RlmE/FtsJ (COG0293; EC 2.1.1.166): ATE48_RS02345 (WP_228126747.1, 234 aa)
- RlmH, 23S rRNA pseudoU1915 N3-methylase RlmH (COG1576; EC 2.1.1.177): ATE48_RS09765 (WP_228126887.1, 154 aa)
- RlmJ, 23S rRNA A2030 N6-methylase RlmJ (COG2961; EC 2.1.1.266): ATE48_RS13960 (WP_066772494.1, 273 aa)
- RlmK, 23S rRNA G2069 N7-methylase RlmK or C1962 C5-methylase RlmI (COG1092; EC 2.1.1.264): ATE48_RS02505 (WP_066767492.1, 303 aa)
- RlmN, 23S rRNA A2503 and tRNA A37 adenine C2-methylase RlmN (COG0820; EC 2.1.1.192): ATE48_RS12070 (WP_066771860.1, 380 aa)
- RlhA, 23S rRNA C2501 and tRNA U34 5'-hydroxylation protein RlhA/YrrN/YrrO (COG0826): ATE48_RS01820 (WP_066767255.1, 242 aa)
- RluA, 23S rRNA- or tRNA-specific pseudouridine synthase RluA (COG0564; EC 5.4.99.28;EC 5.4.99.29): ATE48_RS04565 (WP_066768242.1, 355 aa), ATE48_RS19045 (WP_066774358.1, 238 aa), ATE48_RS19060 (WP_066774361.1, 331 aa)
Not found in this genome: RlmF (COG3129), RlmL (COG0116), RlmM (COG2933), MrnC (COG1939), YhaM (COG3481)

Pathway or system: 23S rRNA modification.
